Carbohydrate-active enzymes of one genome, by CAZy family (locus or protein name [GenBank protein]).
Glycoside Hydrolases (GH) in 35 proteins; GlycosylTransferases (GT) in 32 proteins; Carbohydrate Esterases (CE) in 7 proteins; Carbohydrate-Binding Modules (CBM) in 14 proteins

GH1
  GYMC52_1797 [ADU94226.1]
  GYMC52_2318 [ADU94720.1]
  GYMC52_3514 [ADU95856.1]
GH2
  GYMC52_2126 [ADU94528.1]
GH4
  GYMC52_3340 [ADU95690.1]
GH10
  GYMC52_1840 [ADU94262.1]
  GYMC52_1825 [ADU94249.1]
GH13
  GYMC52_0636 [ADU93127.1]
  GYMC52_1683 [ADU94118.1]
  GYMC52_3303 [ADU95655.1]
  GYMC52_0527 [ADU93022.1]
GH23
  GYMC52_0751 [ADU93235.1]
GH27
  GYMC52_1863 [ADU94285.1]
GH32
  GYMC52_3539 [ADU95881.1]
GH36
  GYMC52_2132 [ADU94534.1]
GH38
  GYMC52_1364 [ADU93823.1]
GH39
  GYMC52_1835 [ADU94257.1]
GH42
  GYMC52_2130 [ADU94532.1]
GH43
  GYMC52_1858 [ADU94280.1]
  GYMC52_1862 [ADU94284.1]
GH51
  GYMC52_1857 [ADU94279.1]
  GYMC52_1855 [ADU94277.1]
GH52
  GYMC52_1841 [ADU94263.1]
GH67
  GYMC52_1836 [ADU94258.1]
GH127
  GYMC52_1850 [ADU94272.1]
GH130
  GYMC52_3392 [ADU95739.1]
GH170
  GYMC52_1941 [ADU94360.1]
GH176
  GYMC52_0852 [ADU93328.1]
GT2
  GYMC52_1471 [ADU93921.1]
  GYMC52_3245 [ADU95597.1]
  GYMC52_1318 [ADU93778.1]
  GYMC52_2006 [ADU94419.1]
  GYMC52_3209 [ADU95562.1]
  GYMC52_0942 [ADU93413.1]
  GYMC52_2715 [ADU95093.1]
  GYMC52_3528 [ADU95870.1]
  GYMC52_3246 [ADU95598.1]
GT4
  GYMC52_3279 [ADU95631.1]
  GYMC52_0362 [ADU92864.1]
  GYMC52_2164 [ADU94566.1]
  GYMC52_3281 [ADU95633.1]
  GYMC52_0762 [ADU93246.1]
  GYMC52_0764 [ADU93248.1]
  GYMC52_0767 [ADU93251.1]
GT5
  GYMC52_2994 [ADU95359.1]
GT8
  GYMC52_0451 [ADU92950.1]
GT28
  GYMC52_0202 [ADU92714.1]
  GYMC52_0205 [ADU92717.1]
GT35
  GYMC52_2993 [ADU95358.1]
GT51
  GYMC52_2149 [ADU94551.1]
  GYMC52_2840 [ADU95215.1]
  GYMC52_3494 [ADU95838.1]
GT108
  GYMC52_3393 [ADU95740.1]
  GYMC52_3386 [ADU95733.1]
GT119
  GYMC52_1019 [ADU93490.1]
  GYMC52_0978 [ADU93449.1]
  GYMC52_0758 [ADU93242.1]
GT132
  GYMC52_3283 [ADU95635.1]
GTnc
  GYMC52_3238 [ADU95591.1]
  GYMC52_3282 [ADU95634.1]
CE4
  GYMC52_1842 [ADU94264.1]
  GYMC52_1179 [ADU93645.1]
  GYMC52_0203 [ADU92715.1]
  GYMC52_0427 [ADU92927.1]
  GYMC52_0148 [ADU92663.1]
CE9
  GYMC52_2258 [ADU94660.1]
CE14
  GYMC52_2165 [ADU94567.1]
CBM34+GH13
  GYMC52_0632 [ADU93123.1]
CBM34+GH13+CBM20
  GYMC52_3302 [ADU95654.1]
CBM48+GH13
  GYMC52_2997 [ADU95362.1]
CBM50
  GYMC52_3402 [ADU95749.1]
  GYMC52_1257 [ADU93722.1]
  GYMC52_0902 [ADU93377.1]
  GYMC52_2633 [ADU95012.1]
CBM50+CBM50+CBM50
  GYMC52_1221 [ADU93686.1]
CBM50+CBM50+CBM50+GH18
  GYMC52_2443 [ADU94825.1]
CBM50+CBM50+GH18
  GYMC52_2031 [ADU94443.1]
  GYMC52_0015 [ADU92530.1]
CBM68+CBM48+GH13
  GYMC52_2873 [ADU95241.1]

Name of this entry: Geobacillus sp. Y412MC52.